MapMan bin: Cell cycle organisation > cytokinesis > phragmoplast microtubule organization > microtubule-associated protein (MAP65-3)
Species: Panicum hallii
Database: MapMan bin assignment (PLAZA 5.0)
Identifier: 13.4.3.5
Parent bin: Cell cycle organisation > cytokinesis > phragmoplast microtubule organization

Genes assigned to this bin (1):
- Pahal.5G202500
